Protein modification > glycosylation > N-linked glycosylation > oligosaccharyl transferase (OST) complex > component HAP6
Aegilops tauschii, MapMan bin assignment (PLAZA 5.0)

Identifier: 18.1.1.5.6
Parent bin: Protein modification > glycosylation > N-linked glycosylation > oligosaccharyl transferase (OST) complex

Genes assigned to this bin (1):
- AET3Gv20931000
